Glutathione metabolism in Clostridium tertium Gcol A43 Gcol A43 1
Subsystem of AGORA2 Clostridium tertium Gcol A43 Gcol A43 1, a genome-scale metabolic model of Clostridium tertium Gcol A43 Gcol A43 1, version 2.01. It holds 4 reactions and 9 genes.

reaction | equation | compartment | EC | gene rule | PMID
AMPTASECG: Alanyl Aminopeptidase (Cys-Gly) | L-cysteinylglycine + H2O → L-cysteine + Glycine | cytosol | 3.4.11.1, 3.4.11.2, 3.4.11.23, 3.4.13.-, 3.4.13.18 | (DR029_RS07340 or DR029_RS15510) or DR029_RS09645 or (DR029_RS03805 or DR029_RS09565) or DR029_RS07245 or DR029_RS15365 | -
GLUCYS: Gamma-Glutamylcysteine Synthetase | ATP + L-cysteine + L-glutamate → ADP + gamma-L-Glutamyl-L-cysteine + H+ + phosphate | cytosol | 6.3.2.2 | DR029_RS04815 | -
GTHS: Glutathione Synthetase | ATP + gamma-L-Glutamyl-L-cysteine + Glycine → ADP + Reduced glutathione + H+ + phosphate | cytosol | 6.3.2.3 | DR029_RS04815 | -
GTHP: Glutathione Peroxidase | 2 Reduced glutathione + Hydrogen peroxide → Oxidized glutathione + 2 H2O | cytosol | 1.11.1.9 | DR029_RS14370 | -